Molybdopterin biosynthesis in Kyrpidia spormannii

Class: Cofactor biosynthesis. Proteins placed by automatic annotation (unreviewed entries).

Member: molybdopterin molybdotransferase (EC 2.10.1.1). Genes: CVV65_10695 (A0A2K8N7L2)
  adenylyl-molybdopterin + molybdate = Mo-molybdopterin + AMP + H(+) [RHEA:35047]
Member: GTP 3',8-cyclase (EC 4.1.99.22). Genes: moaA (CVV65_13145, A0A2K8N9H3)
  GTP + AH2 + S-adenosyl-L-methionine = (8S)-3',8-cyclo-7,8-dihydroguanosine 5'-triphosphate + 5'-deoxyadenosine + L-methionine + A + H(+) [RHEA:49576]
Member: cyclic pyranopterin monophosphate synthase (EC 4.6.1.17). Genes: moaC (CVV65_09755, A0A2K8N7U6)
  (8S)-3',8-cyclo-7,8-dihydroguanosine 5'-triphosphate = cyclic pyranopterin phosphate + diphosphate [RHEA:49580]
Other members. Genes: mog (COOX1_2085, A0A2K8N753), moaD (CVV65_11835, A0A2K8NA82)
